Protein translocation > mitochondrion > inner mitochondrion membrane presequence-dependent insertion system
Amborella trichopoda, MapMan bin assignment (PLAZA 5.0)

Identifier: 23.2.5
Parent bin: Protein translocation > mitochondrion
Child terms with annotated genes: Protein translocation > mitochondrion > inner mitochondrion membrane presequence-dependent insertion system > membrane insertase (Oxa1) (1)

Protein translocation > mitochondrion > inner mitochondrion membrane presequence-dependent insertion system > membrane insertase (Oxa1) (1):
ATR0763G099
